guanosine deoxyribonucleotides de novo biosynthesis II in Fistulifera solaris
Subsystem of 16bestgem Fistulifera solaris, a genome-scale metabolic model of Fistulifera solaris. It holds 3 reactions and 31 genes.

1. ribonucleoside-diphosphate reductase beta chain
   GDP + a reduced thioredoxin → dGDP + an oxidized thioredoxin + H2O  (cytosol)
   Genes: (FisN_1Hh202 and FisN_1Lh202) or (FisN_31Hh043 and FisN_31Lh043) or (FisN_26Hh058 and FisN_26Lh058) or (FisN_2Hh595 and FisN_2Lh595) or (FisN_2Lh247 and FisN_2Hh247) or (FisN_2Lh595 and FisN_1Hh202 and FisN_1Lh202 and FisN_2Hh595) or (FisN_13Lh302 and FisN_13Hh302)

2. nucleoside-diphosphate kinase
   ATP + dGDP → ADP + dGTP  (cytosol)
   Genes: (FisN_38Lh022 and FisN_38Hh022) or (FisN_9Hh351 and FisN_9Lh351) or (FisN_1Hh336 and FisN_1Lh336) or (FisN_5Lh470 and FisN_5Hh470) or (FisN_1Hh202 and FisN_1Lh202) or (FisN_11Hh021 and FisN_11Lh021) or (FisN_22Hu103 and FisN_3Lu215) or (FisN_2Hh595 and FisN_2Lh595) or (FisN_6Hh065 and FisN_6Lh065) or (FisN_5Hu070) or (FisN_5Hh116 and FisN_5Lh116) or (FisN_11Hh021 and FisN_22Hu103 and FisN_3Lu215 and FisN_11Lh021) or (FisN_2Lh595 and FisN_1Hh202 and FisN_1Lh202 and FisN_2Hh595) or (FisN_1Hh100 and FisN_1Lh100)

3. ribonucleoside-diphosphate reductase beta chain
   GDP + a reduced NrdH glutaredoxin-like protein → dGDP + an oxidized NrdH glutaredoxin-like protein + H2O  (cytosol)
   Genes: (FisN_2Hh595 and FisN_2Lh595) or (FisN_26Hh058 and FisN_26Lh058) or (FisN_31Lh043) or (FisN_1Lh202) or (FisN_1Hh202) or (FisN_31Hh043)

Genes: FisN_38Lh022, FisN_38Hh022, FisN_9Hh351, FisN_9Lh351, FisN_1Hh336, FisN_1Lh336, FisN_5Lh470, FisN_5Hh470, FisN_1Hh202, FisN_1Lh202, FisN_11Hh021, FisN_11Lh021, FisN_22Hu103, FisN_3Lu215, FisN_2Hh595, FisN_2Lh595, FisN_6Hh065, FisN_6Lh065, FisN_5Hu070, FisN_5Hh116, FisN_5Lh116, FisN_1Hh100, FisN_1Lh100, FisN_31Hh043, FisN_31Lh043, FisN_26Hh058, FisN_26Lh058, FisN_2Lh247, FisN_2Hh247, FisN_13Lh302, FisN_13Hh302